Regulon: GSMUA_Achr7G19320_001 targets (part 1 of 6)
Species: Musa acuminata
Database: PlantRegMap
Method: promoter scan with the factor's binding motif, no further support

Genes with the motif in their promoter (7701):
GSMUA_Achr10G16240_001, GSMUA_Achr5G23180_001, GSMUA_Achr3G04920_001, GSMUA_Achr4G21450_001, GSMUA_Achr6G13040_001, GSMUA_Achr4G19840_001, GSMUA_Achr1G04870_001, GSMUA_Achr10G06090_001, GSMUA_Achr7G26140_001, GSMUA_Achr8G08550_001, GSMUA_Achr3G19990_001, GSMUA_Achr10G23290_001, GSMUA_Achr3G03010_001, GSMUA_Achr8G22680_001, GSMUA_Achr5G05310_001, GSMUA_Achr8G01270_001, GSMUA_Achr3G18876_001, GSMUA_Achr5G04900_001, GSMUA_Achr10G20210_001, GSMUA_Achr11G13770_001, GSMUA_Achr10G00990_001, GSMUA_Achr3G30430_001, GSMUA_Achr1G09700_001, GSMUA_AchrUn_randomG04510_001, GSMUA_Achr10G04370_001,
GSMUA_Achr4G12960_001, GSMUA_Achr5G19350_001, GSMUA_Achr3G25560_001, GSMUA_Achr5G07790_001, GSMUA_Achr5G18450_001, GSMUA_Achr10G21350_001, GSMUA_Achr1G26290_001, GSMUA_Achr4G25240_001, GSMUA_Achr11G19030_001, GSMUA_Achr2G13450_001, GSMUA_Achr8G31510_001, GSMUA_Achr3G03090_001, GSMUA_Achr1G15480_001, GSMUA_Achr3G17630_001, GSMUA_Achr6G16840_001, GSMUA_Achr9G10630_001, GSMUA_Achr2G19080_001, GSMUA_Achr4G33400_001, GSMUA_Achr3G25160_001, GSMUA_Achr4G03980_001, GSMUA_Achr1G20150_001, GSMUA_Achr4G17140_001, GSMUA_Achr11G12260_001, GSMUA_Achr8G26670_001, GSMUA_Achr11G13840_001,
GSMUA_Achr3G29410_001, GSMUA_Achr7G21240_001, GSMUA_Achr3G06790_001, GSMUA_Achr7G00920_001, GSMUA_AchrUn_randomG07750_001, GSMUA_Achr5G20710_001, GSMUA_Achr2G22140_001, GSMUA_AchrUn_randomG09820_001, GSMUA_Achr4G23140_001, GSMUA_Achr3G29100_001, GSMUA_Achr3G21180_001, GSMUA_AchrUn_randomG11660_001, GSMUA_Achr5G05730_001, GSMUA_Achr4G22580_001, GSMUA_Achr5G21600_001, GSMUA_Achr11G09120_001, GSMUA_Achr11G24770_001, GSMUA_Achr1G03930_001, GSMUA_Achr9G30830_001, GSMUA_Achr1G17130_001, GSMUA_Achr5G04720_001, GSMUA_Achr10G20680_001, GSMUA_Achr4G09970_001, GSMUA_Achr3G12200_001, GSMUA_Achr5G10170_001,
GSMUA_Achr8G23370_001, GSMUA_Achr7G20680_001, GSMUA_Achr5G15970_001, GSMUA_Achr7G06490_001, GSMUA_Achr8G07870_001, GSMUA_Achr11G03000_001, GSMUA_Achr4G33140_001, GSMUA_Achr10G07480_001, GSMUA_AchrUn_randomG26770_001, GSMUA_Achr7G16600_001, GSMUA_AchrUn_randomG10700_001, GSMUA_Achr9G16650_001, GSMUA_Achr3G01970_001, GSMUA_Achr2G15940_001, GSMUA_Achr2G09370_001, GSMUA_Achr8G03770_001, GSMUA_Achr8G32950_001, GSMUA_Achr7G15660_001, GSMUA_Achr10G11720_001, GSMUA_Achr7G18720_001, GSMUA_Achr8G01920_001, GSMUA_Achr5G21700_001, GSMUA_Achr5G10300_001, GSMUA_Achr3G21090_001, GSMUA_Achr5G28230_001,
GSMUA_Achr6G01670_001, GSMUA_Achr8G18580_001, GSMUA_Achr7G19700_001, GSMUA_Achr10G30840_001, GSMUA_Achr11G13910_001, GSMUA_Achr9G09330_001, GSMUA_Achr1G01040_001, GSMUA_Achr6G23100_001, GSMUA_Achr3G01930_001, GSMUA_Achr9G01640_001, GSMUA_Achr2G03870_001, GSMUA_AchrUn_randomG22480_001, GSMUA_Achr4G22410_001, GSMUA_Achr10G03240_001, GSMUA_Achr5G03750_001, GSMUA_Achr3G11400_001, GSMUA_Achr3G08020_001, GSMUA_Achr3G07240_001, GSMUA_Achr7G02060_001, GSMUA_Achr6G16720_001, GSMUA_Achr11G25580_001, GSMUA_Achr8G11830_001, GSMUA_Achr9G12350_001, GSMUA_Achr7G19750_001, GSMUA_Achr5G13950_001,
GSMUA_Achr1G24400_001, GSMUA_Achr9G06520_001, GSMUA_Achr11G18680_001, GSMUA_Achr6G08270_001, GSMUA_Achr11G12400_001, GSMUA_Achr5G01840_001, GSMUA_Achr7G15750_001, GSMUA_Achr8G03420_001, GSMUA_Achr11G08660_001, GSMUA_Achr5G06800_001, GSMUA_Achr7G16310_001, GSMUA_Achr11G15630_001, GSMUA_Achr4G32500_001, GSMUA_Achr6G00510_001, GSMUA_Achr6G17770_001, GSMUA_Achr3G21750_001, GSMUA_Achr6G23522_001, GSMUA_Achr9G28710_001, GSMUA_AchrUn_randomG01920_001, GSMUA_Achr9G05580_001, GSMUA_Achr1G01490_001, GSMUA_Achr1G13470_001, GSMUA_Achr7G27420_001, GSMUA_Achr6G19840_001, GSMUA_Achr10G07000_001,
GSMUA_Achr9G25420_001, GSMUA_Achr1G27340_001, GSMUA_Achr9G25310_001, GSMUA_Achr7G23330_001, GSMUA_Achr9G11570_001, GSMUA_Achr7G06080_001, GSMUA_Achr7G04970_001, GSMUA_Achr3G17910_001, GSMUA_Achr5G12800_001, GSMUA_Achr3G26550_001, GSMUA_Achr4G24610_001, GSMUA_Achr9G04730_001, GSMUA_Achr5G23930_001, GSMUA_Achr8G27680_001, GSMUA_Achr4G19150_001, GSMUA_Achr10G15850_001, GSMUA_Achr5G06560_001, GSMUA_Achr11G11110_001, GSMUA_Achr1G16350_001, GSMUA_Achr8G06840_001, GSMUA_Achr5G01820_001, GSMUA_Achr1G26840_001, GSMUA_Achr8G34170_001, GSMUA_Achr8G16220_001, GSMUA_Achr4G12050_001,
GSMUA_Achr6G30930_001, GSMUA_Achr8G06540_001, GSMUA_Achr6G20210_001, GSMUA_Achr3G00930_001, GSMUA_Achr2G11360_001, GSMUA_Achr2G22680_001, GSMUA_Achr2G11230_001, GSMUA_AchrUn_randomG22490_001, GSMUA_Achr5G23550_001, GSMUA_Achr2G15200_001, GSMUA_Achr7G26930_001, GSMUA_Achr5G16500_001, GSMUA_Achr3G28950_001, GSMUA_Achr3G02140_001, GSMUA_Achr10G14180_001, GSMUA_Achr7G21160_001, GSMUA_Achr6G15393_001, GSMUA_Achr8G02760_001, GSMUA_Achr11G01770_001, GSMUA_Achr9G02430_001, GSMUA_AchrUn_randomG07120_001, GSMUA_Achr6G35000_001, GSMUA_Achr5G01040_001, GSMUA_Achr10G20290_001, GSMUA_Achr3G12160_001,
GSMUA_Achr11G04930_001, GSMUA_Achr5G19660_001, GSMUA_Achr9G02410_001, GSMUA_Achr6G12370_001, GSMUA_Achr10G04520_001, GSMUA_AchrUn_randomG18630_001, GSMUA_Achr6G01220_001, GSMUA_Achr11G00860_001, GSMUA_Achr6G11120_001, GSMUA_Achr5G27500_001, GSMUA_Achr6G03610_001, GSMUA_Achr1G22900_001, GSMUA_Achr10G25060_001, GSMUA_Achr10G07610_001, GSMUA_Achr7G07760_001, GSMUA_Achr8G07760_001, GSMUA_AchrUn_randomG14820_001, GSMUA_Achr2G12380_001, GSMUA_Achr4G23310_001, GSMUA_Achr6G23250_001, GSMUA_Achr6G16660_001, GSMUA_Achr2G12420_001, GSMUA_Achr10G01980_001, GSMUA_Achr3G06780_001, GSMUA_Achr11G17970_001,
GSMUA_Achr7G00390_001, GSMUA_Achr9G18520_001, GSMUA_Achr7G07200_001, GSMUA_Achr8G22260_001, GSMUA_Achr9G00750_001, GSMUA_Achr7G12920_001, GSMUA_Achr10G21300_001, GSMUA_Achr3G24130_001, GSMUA_Achr6G00990_001, GSMUA_Achr11G13790_001, GSMUA_Achr9G21710_001, GSMUA_Achr1G16980_001, GSMUA_Achr6G06240_001, GSMUA_Achr2G03240_001, GSMUA_Achr4G11780_001, GSMUA_Achr8G17470_001, GSMUA_Achr3G32330_001, GSMUA_Achr11G01260_001, GSMUA_Achr6G06250_001, GSMUA_Achr4G08230_001, GSMUA_Achr11G25450_001, GSMUA_Achr10G07520_001, GSMUA_Achr11G22710_001, GSMUA_Achr10G13060_001, GSMUA_Achr9G00760_001,
GSMUA_Achr2G15630_001, GSMUA_Achr1G15920_001, GSMUA_Achr6G00950_001, GSMUA_Achr10G30080_001, GSMUA_Achr9G24420_001, GSMUA_Achr4G00570_001, GSMUA_Achr10G12120_001, GSMUA_Achr1G12870_001, GSMUA_Achr1G12910_001, GSMUA_Achr5G03070_001, GSMUA_Achr1G11160_001, GSMUA_Achr6G18540_001, GSMUA_Achr9G05090_001, GSMUA_Achr4G27530_001, GSMUA_Achr5G13390_001, GSMUA_Achr7G00070_001, GSMUA_AchrUn_randomG15910_001, GSMUA_Achr8G16530_001, GSMUA_Achr6G18370_001, GSMUA_Achr10G29830_001, GSMUA_Achr11G13430_001, GSMUA_Achr6G01270_001, GSMUA_Achr2G02090_001, GSMUA_Achr8G09330_001, GSMUA_Achr4G02440_001,
GSMUA_Achr6G18920_001, GSMUA_Achr2G09480_001, GSMUA_Achr10G06430_001, GSMUA_Achr8G28232_001, GSMUA_Achr6G29500_001, GSMUA_AchrUn_randomG18580_001, GSMUA_AchrUn_randomG03710_001, GSMUA_Achr6G29750_001, GSMUA_Achr8G22550_001, GSMUA_Achr2G15530_001, GSMUA_Achr11G17120_001, GSMUA_Achr2G15470_001, GSMUA_Achr11G02250_001, GSMUA_Achr10G25610_001, GSMUA_Achr4G10460_001, GSMUA_Achr1G01640_001, GSMUA_Achr3G29470_001, GSMUA_Achr3G19090_001, GSMUA_Achr9G24700_001, GSMUA_Achr4G25330_001, GSMUA_Achr5G09200_001, GSMUA_Achr6G12820_001, GSMUA_Achr2G11240_001, GSMUA_Achr4G24250_001, GSMUA_Achr10G21450_001,
GSMUA_Achr7G20750_001, GSMUA_Achr7G05020_001, GSMUA_Achr7G14280_001, GSMUA_Achr6G21530_001, GSMUA_Achr8G08560_001, GSMUA_Achr11G11930_001, GSMUA_Achr3G06770_001, GSMUA_Achr3G31710_001, GSMUA_Achr6G02190_001, GSMUA_Achr7G27630_001, GSMUA_Achr8G22290_001, GSMUA_Achr8G27550_001, GSMUA_Achr9G17490_001, GSMUA_Achr6G34580_001, GSMUA_Achr3G06670_001, GSMUA_Achr9G17730_001, GSMUA_Achr11G25630_001, GSMUA_Achr5G10580_001, GSMUA_Achr11G22770_001, GSMUA_Achr11G14300_001, GSMUA_Achr2G12800_001, GSMUA_Achr8G21970_001, GSMUA_AchrUn_randomG12900_001, GSMUA_AchrUn_randomG17000_001, GSMUA_Achr3G26450_001,
GSMUA_Achr6G00840_001, GSMUA_Achr11G22170_001, GSMUA_Achr3G27170_001, GSMUA_Achr2G12860_001, GSMUA_Achr6G13470_001, GSMUA_Achr11G22070_001, GSMUA_Achr10G30900_001, GSMUA_Achr5G27750_001, GSMUA_Achr9G12310_001, GSMUA_Achr11G04750_001, GSMUA_Achr9G21980_001, GSMUA_Achr3G24150_001, GSMUA_Achr10G08370_001, GSMUA_Achr1G05220_001, GSMUA_Achr1G20630_001, GSMUA_Achr2G00680_001, GSMUA_Achr1G15650_001, GSMUA_Achr11G24030_001, GSMUA_Achr11G11640_001, GSMUA_Achr7G00610_001, GSMUA_Achr6G29892_001, GSMUA_Achr11G21890_001, GSMUA_Achr5G06460_001, GSMUA_Achr3G17780_001, GSMUA_Achr2G03360_001,
GSMUA_Achr11G22580_001, GSMUA_Achr4G20960_001, GSMUA_Achr8G18020_001, GSMUA_Achr10G03220_001, GSMUA_Achr11G04020_001, GSMUA_Achr9G29080_001, GSMUA_Achr3G07720_001, GSMUA_Achr8G17990_001, GSMUA_Achr2G09050_001, GSMUA_Achr6G07790_001, GSMUA_Achr9G14090_001, GSMUA_Achr11G17070_001, GSMUA_Achr6G27110_001, GSMUA_Achr6G13390_001, GSMUA_Achr10G21950_001, GSMUA_Achr5G16520_001, GSMUA_Achr10G13830_001, GSMUA_Achr6G35620_001, GSMUA_Achr8G11980_001, GSMUA_Achr4G22070_001, GSMUA_Achr8G24700_001, GSMUA_Achr1G11880_001, GSMUA_Achr11G06180_001, GSMUA_Achr7G27300_001, GSMUA_Achr10G19650_001,
GSMUA_Achr3G08880_001, GSMUA_Achr4G08270_001, GSMUA_Achr4G04820_001, GSMUA_Achr6G35290_001, GSMUA_Achr10G13290_001, GSMUA_Achr9G06950_001, GSMUA_Achr9G03300_001, GSMUA_Achr11G26560_001, GSMUA_AchrUn_randomG24650_001, GSMUA_Achr7G11130_001, GSMUA_Achr8G10510_001, GSMUA_Achr3G01840_001, GSMUA_Achr10G27650_001, GSMUA_Achr10G30790_001, GSMUA_AchrUn_randomG00180_001, GSMUA_Achr2G17210_001, GSMUA_Achr7G14960_001, GSMUA_Achr2G16350_001, GSMUA_Achr6G00410_001, GSMUA_Achr6G17280_001, GSMUA_Achr3G13090_001, GSMUA_Achr11G03200_001, GSMUA_Achr4G27800_001, GSMUA_Achr6G09800_001, GSMUA_Achr4G19590_001,
GSMUA_AchrUn_randomG04850_001, GSMUA_Achr3G01630_001, GSMUA_Achr6G33100_001, GSMUA_Achr8G16130_001, GSMUA_Achr7G06970_001, GSMUA_Achr4G29710_001, GSMUA_Achr11G21590_001, GSMUA_Achr1G02380_001, GSMUA_Achr4G04110_001, GSMUA_Achr4G13210_001, GSMUA_Achr10G25160_001, GSMUA_Achr1G07470_001, GSMUA_Achr11G24950_001, GSMUA_Achr9G02010_001, GSMUA_Achr8G04060_001, GSMUA_AchrUn_randomG06080_001, GSMUA_Achr8G02940_001, GSMUA_Achr6G06482_001, GSMUA_Achr2G09010_001, GSMUA_Achr6G11300_001, GSMUA_Achr6G07220_001, GSMUA_Achr8G09590_001, GSMUA_Achr8G11060_001, GSMUA_Achr1G04510_001, GSMUA_Achr2G05560_001,
GSMUA_Achr5G26380_001, GSMUA_Achr5G07910_001, GSMUA_Achr1G03470_001, GSMUA_Achr1G22510_001, GSMUA_Achr6G23630_001, GSMUA_AchrUn_randomG01260_001, GSMUA_Achr8G07590_001, GSMUA_Achr4G14640_001, GSMUA_Achr3G32020_001, GSMUA_Achr1G27330_001, GSMUA_Achr7G24830_001, GSMUA_Achr3G01160_001, GSMUA_Achr9G18370_001, GSMUA_Achr8G02790_001, GSMUA_Achr7G00570_001, GSMUA_AchrUn_randomG09190_001, GSMUA_Achr6G14400_001, GSMUA_Achr11G24510_001, GSMUA_Achr7G06140_001, GSMUA_Achr8G00130_001, GSMUA_Achr9G22240_001, GSMUA_Achr7G25990_001, GSMUA_Achr4G27580_001, GSMUA_Achr3G26770_001, GSMUA_AchrUn_randomG08950_001,
GSMUA_Achr8G19260_001, GSMUA_Achr8G06090_001, GSMUA_Achr1G18330_001, GSMUA_Achr2G03940_001, GSMUA_Achr6G05950_001, GSMUA_Achr7G26810_001, GSMUA_Achr5G16340_001, GSMUA_Achr2G14670_001, GSMUA_Achr10G23370_001, GSMUA_AchrUn_randomG20290_001, GSMUA_Achr1G15720_001, GSMUA_Achr2G02100_001, GSMUA_Achr9G10970_001, GSMUA_Achr11G00570_001, GSMUA_Achr6G27970_001, GSMUA_Achr5G25240_001, GSMUA_AchrUn_randomG10230_001, GSMUA_Achr6G22390_001, GSMUA_Achr7G17550_001, GSMUA_Achr8G20250_001, GSMUA_Achr3G02160_001, GSMUA_Achr6G16230_001, GSMUA_Achr3G00870_001, GSMUA_Achr3G12960_001, GSMUA_Achr4G09620_001,
GSMUA_Achr10G30360_001, GSMUA_Achr6G35940_001, GSMUA_Achr8G09490_001, GSMUA_Achr11G10210_001, GSMUA_AchrUn_randomG00480_001, GSMUA_Achr10G07670_001, GSMUA_Achr7G14870_001, GSMUA_Achr6G23370_001, GSMUA_Achr2G02760_001, GSMUA_Achr3G02250_001, GSMUA_Achr11G21990_001, GSMUA_Achr3G05460_001, GSMUA_Achr8G08390_001, GSMUA_Achr9G21130_001, GSMUA_Achr10G22640_001, GSMUA_Achr5G04520_001, GSMUA_Achr4G15090_001, GSMUA_Achr6G10290_001, GSMUA_Achr10G02910_001, GSMUA_AchrUn_randomG04300_001, GSMUA_Achr2G07790_001, GSMUA_Achr4G02790_001, GSMUA_Achr7G03060_001, GSMUA_Achr11G20300_001, GSMUA_Achr4G29340_001,
GSMUA_Achr8G32090_001, GSMUA_Achr3G08650_001, GSMUA_Achr6G30670_001, GSMUA_Achr1G03290_001, GSMUA_Achr11G24720_001, GSMUA_Achr5G15020_001, GSMUA_Achr3G21120_001, GSMUA_Achr8G32530_001, GSMUA_Achr3G27600_001, GSMUA_Achr4G16860_001, GSMUA_Achr1G15950_001, GSMUA_Achr8G07770_001, GSMUA_Achr7G23830_001, GSMUA_Achr9G09590_001, GSMUA_Achr4G04650_001, GSMUA_AchrUn_randomG08690_001, GSMUA_Achr5G07530_001, GSMUA_Achr3G17940_001, GSMUA_Achr4G32370_001, GSMUA_Achr7G17140_001, GSMUA_Achr3G00370_001, GSMUA_Achr10G23860_001, GSMUA_Achr11G19760_001, GSMUA_Achr7G17340_001, GSMUA_Achr1G14080_001,
GSMUA_Achr7G05770_001, GSMUA_Achr1G00130_001, GSMUA_Achr1G23580_001, GSMUA_Achr8G10760_001, GSMUA_Achr4G09530_001, GSMUA_Achr9G10410_001, GSMUA_Achr9G22770_001, GSMUA_Achr1G24280_001, GSMUA_AchrUn_randomG20150_001, GSMUA_Achr3G05970_001, GSMUA_Achr6G16370_001, GSMUA_Achr7G12930_001, GSMUA_Achr11G16320_001, GSMUA_Achr1G00440_001, GSMUA_Achr10G27360_001, GSMUA_Achr10G22050_001, GSMUA_Achr8G11560_001, GSMUA_Achr11G18590_001, GSMUA_Achr10G00690_001, GSMUA_Achr5G29730_001, GSMUA_Achr3G04960_001, GSMUA_Achr8G08100_001, GSMUA_Achr10G12770_001, GSMUA_Achr7G00890_001, GSMUA_Achr6G01560_001,
GSMUA_Achr6G12810_001, GSMUA_Achr7G17670_001, GSMUA_Achr4G29290_001, GSMUA_Achr4G28020_001, GSMUA_Achr5G11380_001, GSMUA_Achr5G28240_001, GSMUA_Achr3G27660_001, GSMUA_Achr11G01130_001, GSMUA_Achr2G13050_001, GSMUA_Achr3G19170_001, GSMUA_Achr1G02520_001, GSMUA_Achr1G20670_001, GSMUA_Achr3G29860_001, GSMUA_Achr11G22420_001, GSMUA_Achr10G31210_001, GSMUA_Achr5G16040_001, GSMUA_Achr3G13570_001, GSMUA_Achr6G27650_001, GSMUA_Achr10G18470_001, GSMUA_Achr7G22400_001, GSMUA_Achr6G27750_001, GSMUA_Achr10G18020_001, GSMUA_Achr11G00660_001, GSMUA_Achr4G24870_001, GSMUA_Achr9G26940_001,
GSMUA_Achr8G24520_001, GSMUA_Achr8G04200_001, GSMUA_Achr5G10260_001, GSMUA_Achr9G10180_001, GSMUA_Achr11G15480_001, GSMUA_Achr11G17890_001, GSMUA_Achr7G18090_001, GSMUA_Achr4G18310_001, GSMUA_Achr1G03210_001, GSMUA_Achr8G05250_001, GSMUA_AchrUn_randomG11610_001, GSMUA_Achr5G27400_001, GSMUA_Achr5G09460_001, GSMUA_Achr6G35930_001, GSMUA_Achr2G16450_001, GSMUA_Achr3G00090_001, GSMUA_Achr10G06250_001, GSMUA_Achr6G03800_001, GSMUA_Achr8G20710_001, GSMUA_Achr4G07750_001, GSMUA_AchrUn_randomG07100_001, GSMUA_Achr3G32220_001, GSMUA_Achr8G12630_001, GSMUA_AchrUn_randomG25540_001, GSMUA_Achr4G03790_001,
GSMUA_Achr4G05360_001, GSMUA_Achr3G20510_001, GSMUA_Achr4G05550_001, GSMUA_Achr2G04030_001, GSMUA_Achr2G02180_001, GSMUA_Achr6G10470_001, GSMUA_Achr6G10560_001, GSMUA_Achr11G07080_001, GSMUA_Achr5G14930_001, GSMUA_Achr5G15650_001, GSMUA_Achr11G21710_001, GSMUA_Achr6G16250_001, GSMUA_Achr8G23490_001, GSMUA_Achr9G01560_001, GSMUA_Achr10G19180_001, GSMUA_Achr8G28870_001, GSMUA_Achr8G04560_001, GSMUA_Achr8G19810_001, GSMUA_Achr4G02140_001, GSMUA_Achr8G13140_001, GSMUA_Achr2G00210_001, GSMUA_Achr3G11500_001, GSMUA_Achr6G02300_001, GSMUA_Achr6G14830_001, GSMUA_Achr9G04960_001,
GSMUA_Achr4G28990_001, GSMUA_Achr5G29580_001, GSMUA_Achr8G20900_001, GSMUA_Achr1G06730_001, GSMUA_Achr2G08500_001, GSMUA_Achr1G05800_001, GSMUA_Achr2G02420_001, GSMUA_Achr10G15930_001, GSMUA_Achr11G15380_001, GSMUA_Achr5G27640_001, GSMUA_Achr11G12960_001, GSMUA_Achr10G00600_001, GSMUA_Achr2G07060_001, GSMUA_Achr9G00590_001, GSMUA_Achr4G19960_001, GSMUA_Achr10G20640_001, GSMUA_Achr6G12830_001, GSMUA_Achr9G09500_001, GSMUA_Achr11G22260_001, GSMUA_Achr4G12880_001, GSMUA_AchrUn_randomG14160_001, GSMUA_Achr2G06360_001, GSMUA_Achr9G19120_001, GSMUA_Achr10G23170_001, GSMUA_Achr10G15110_001,
GSMUA_Achr4G24140_001, GSMUA_Achr2G00380_001, GSMUA_AchrUn_randomG10440_001, GSMUA_Achr6G10540_001, GSMUA_Achr4G01040_001, GSMUA_AchrUn_randomG07460_001, GSMUA_Achr11G11750_001, GSMUA_Achr3G30512_001, GSMUA_Achr6G01930_001, GSMUA_Achr5G22390_001, GSMUA_Achr11G15490_001, GSMUA_Achr4G32710_001, GSMUA_Achr10G27770_001, GSMUA_Achr11G09880_001, GSMUA_Achr11G12410_001, GSMUA_Achr6G14240_001, GSMUA_Achr6G13100_001, GSMUA_Achr10G09050_001, GSMUA_Achr3G22860_001, GSMUA_Achr4G22270_001, GSMUA_Achr10G15340_001, GSMUA_Achr3G18860_001, GSMUA_Achr9G03950_001, GSMUA_Achr3G26580_001, GSMUA_Achr9G20860_001,
GSMUA_Achr3G19440_001, GSMUA_Achr8G14260_001, GSMUA_Achr9G03210_001, GSMUA_Achr1G21900_001, GSMUA_Achr11G21850_001, GSMUA_Achr3G31560_001, GSMUA_Achr5G21680_001, GSMUA_Achr11G02300_001, GSMUA_Achr6G03290_001, GSMUA_Achr8G11410_001, GSMUA_Achr11G00760_001, GSMUA_Achr3G10960_001, GSMUA_Achr6G03580_001, GSMUA_Achr8G03840_001, GSMUA_Achr1G21560_001, GSMUA_Achr1G17160_001, GSMUA_Achr4G16200_001, GSMUA_Achr2G23050_001, GSMUA_AchrUn_randomG12190_001, GSMUA_Achr2G01080_001, GSMUA_Achr10G23490_001, GSMUA_Achr11G20650_001, GSMUA_Achr11G10710_001, GSMUA_Achr4G16170_001, GSMUA_Achr8G33980_001,
GSMUA_Achr4G16790_001, GSMUA_Achr5G13340_001, GSMUA_Achr3G31240_001, GSMUA_Achr6G05570_001, GSMUA_Achr11G04280_001, GSMUA_Achr6G36710_001, GSMUA_Achr8G22720_001, GSMUA_Achr8G06580_001, GSMUA_Achr8G24250_001, GSMUA_Achr3G21160_001, GSMUA_Achr11G04610_001, GSMUA_Achr7G09760_001, GSMUA_Achr1G11110_001, GSMUA_AchrUn_randomG25520_001, GSMUA_Achr7G22470_001, GSMUA_Achr10G06620_001, GSMUA_Achr11G09040_001, GSMUA_Achr4G24730_001, GSMUA_Achr8G25320_001, GSMUA_Achr3G10000_001, GSMUA_Achr8G20770_001, GSMUA_Achr9G13030_001, GSMUA_Achr4G30490_001, GSMUA_Achr6G25240_001, GSMUA_Achr9G04440_001,
GSMUA_Achr10G19790_001, GSMUA_Achr11G20600_001, GSMUA_Achr2G19450_001, GSMUA_Achr6G34390_001, GSMUA_Achr6G21140_001, GSMUA_Achr2G04010_001, GSMUA_AchrUn_randomG04260_001, GSMUA_Achr8G18410_001, GSMUA_Achr6G15320_001, GSMUA_Achr7G00650_001, GSMUA_Achr9G16590_001, GSMUA_Achr5G14010_001, GSMUA_AchrUn_randomG10840_001, GSMUA_Achr7G24760_001, GSMUA_Achr4G00240_001, GSMUA_Achr6G17880_001, GSMUA_Achr9G16180_001, GSMUA_Achr4G27650_001, GSMUA_Achr8G05270_001, GSMUA_Achr10G17260_001, GSMUA_Achr9G04760_001, GSMUA_Achr4G30890_001, GSMUA_Achr1G24470_001, GSMUA_Achr11G19630_001, GSMUA_Achr2G07850_001,
GSMUA_Achr6G13300_001, GSMUA_Achr9G07370_001, GSMUA_Achr3G02060_001, GSMUA_Achr8G31040_001, GSMUA_Achr4G12020_001, GSMUA_Achr5G18790_001, GSMUA_Achr8G17410_001, GSMUA_Achr2G01480_001, GSMUA_Achr1G22810_001, GSMUA_Achr6G18120_001, GSMUA_Achr3G24740_001, GSMUA_Achr3G10010_001, GSMUA_Achr5G21120_001, GSMUA_Achr4G01150_001, GSMUA_Achr11G16300_001, GSMUA_Achr3G05380_001, GSMUA_Achr6G12960_001, GSMUA_AchrUn_randomG15980_001, GSMUA_Achr9G10060_001, GSMUA_Achr1G02610_001, GSMUA_Achr9G23400_001, GSMUA_AchrUn_randomG26210_001, GSMUA_Achr3G18700_001, GSMUA_Achr7G14150_001, GSMUA_Achr6G28270_001,
GSMUA_Achr10G13572_001, GSMUA_Achr7G23100_001, GSMUA_Achr8G05830_001, GSMUA_Achr5G26950_001, GSMUA_Achr6G22700_001, GSMUA_Achr1G26620_001, GSMUA_Achr4G09420_001, GSMUA_Achr1G18260_001, GSMUA_Achr7G07550_001, GSMUA_Achr4G15892_001, GSMUA_Achr10G03010_001, GSMUA_AchrUn_randomG19390_001, GSMUA_Achr9G24280_001, GSMUA_Achr3G28510_001, GSMUA_Achr1G24480_001, GSMUA_Achr3G03850_001, GSMUA_Achr9G29570_001, GSMUA_Achr10G03930_001, GSMUA_Achr6G29670_001, GSMUA_Achr4G21120_001, GSMUA_Achr4G20290_001, GSMUA_Achr9G04380_001, GSMUA_Achr7G21260_001, GSMUA_Achr7G25000_001, GSMUA_Achr4G07060_001,
GSMUA_Achr2G18540_001, GSMUA_Achr10G27710_001, GSMUA_Achr4G27310_001, GSMUA_Achr8G14460_001, GSMUA_Achr10G29030_001, GSMUA_Achr2G22510_001, GSMUA_Achr2G05290_001, GSMUA_Achr11G22482_001, GSMUA_Achr11G10760_001, GSMUA_AchrUn_randomG04400_001, GSMUA_Achr3G13030_001, GSMUA_Achr8G09770_001, GSMUA_Achr10G25230_001, GSMUA_Achr7G13360_001, GSMUA_Achr11G19660_001, GSMUA_Achr10G01670_001, GSMUA_Achr10G06980_001, GSMUA_Achr11G17850_001, GSMUA_Achr6G25670_001, GSMUA_Achr3G30400_001, GSMUA_Achr5G13730_001, GSMUA_Achr11G02500_001, GSMUA_Achr11G20160_001, GSMUA_Achr6G15760_001, GSMUA_Achr10G13730_001,
GSMUA_Achr2G09790_001, GSMUA_Achr4G22370_001, GSMUA_Achr6G10310_001, GSMUA_Achr3G23960_001, GSMUA_Achr3G30710_001, GSMUA_Achr10G19190_001, GSMUA_Achr6G30130_001, GSMUA_Achr1G12420_001, GSMUA_Achr10G00330_001, GSMUA_AchrUn_randomG18610_001, GSMUA_Achr1G10440_001, GSMUA_Achr9G05020_001, GSMUA_Achr3G30450_001, GSMUA_Achr4G07100_001, GSMUA_Achr8G08690_001, GSMUA_Achr9G04442_001, GSMUA_Achr2G05010_001, GSMUA_Achr9G05860_001, GSMUA_Achr8G11270_001, GSMUA_Achr7G00340_001, GSMUA_Achr8G06920_001, GSMUA_Achr9G28400_001, GSMUA_AchrUn_randomG01830_001, GSMUA_Achr6G26500_001, GSMUA_Achr3G17550_001,
GSMUA_Achr8G27210_001, GSMUA_Achr10G20260_001, GSMUA_Achr2G05590_001, GSMUA_Achr1G23350_001, GSMUA_Achr5G01450_001, GSMUA_Achr11G02590_001, GSMUA_Achr1G12130_001, GSMUA_Achr6G21810_001, GSMUA_Achr6G32540_001, GSMUA_Achr11G26690_001, GSMUA_Achr3G07860_001, GSMUA_Achr9G08900_001, GSMUA_Achr9G24060_001, GSMUA_Achr10G06510_001, GSMUA_Achr9G08610_001, GSMUA_Achr9G28850_001, GSMUA_Achr1G12390_001, GSMUA_Achr5G20520_001, GSMUA_Achr10G07430_001, GSMUA_Achr5G07270_001, GSMUA_Achr4G12170_001, GSMUA_Achr2G04570_001, GSMUA_Achr11G12170_001, GSMUA_Achr1G16650_001, GSMUA_Achr9G22710_001,
GSMUA_Achr11G12920_001, GSMUA_Achr3G22580_001, GSMUA_Achr1G05490_001, GSMUA_Achr7G14980_001, GSMUA_Achr3G17980_001, GSMUA_Achr6G35740_001, GSMUA_Achr11G19390_001, GSMUA_Achr5G02730_001, GSMUA_Achr7G10560_001, GSMUA_Achr2G00990_001, GSMUA_Achr9G16820_001, GSMUA_Achr8G06250_001, GSMUA_Achr4G16330_001, GSMUA_Achr5G27580_001, GSMUA_Achr7G19440_001, GSMUA_Achr4G04790_001, GSMUA_Achr9G18930_001, GSMUA_Achr9G15340_001, GSMUA_Achr3G07850_001, GSMUA_Achr6G06770_001, GSMUA_Achr9G10490_001, GSMUA_Achr6G04860_001, GSMUA_Achr8G12890_001, GSMUA_Achr8G32470_001, GSMUA_Achr9G10330_001,
GSMUA_Achr4G18880_001, GSMUA_Achr11G21770_001, GSMUA_Achr2G17050_001, GSMUA_Achr10G27790_001, GSMUA_Achr3G04580_001, GSMUA_Achr5G04620_001, GSMUA_Achr4G14250_001, GSMUA_Achr9G30770_001, GSMUA_Achr11G06050_001, GSMUA_Achr1G16230_001, GSMUA_Achr4G02380_001, GSMUA_Achr4G08940_001, GSMUA_Achr4G04030_001, GSMUA_Achr6G09640_001, GSMUA_Achr11G12850_001, GSMUA_Achr3G26720_001, GSMUA_Achr3G20920_001, GSMUA_Achr6G16714_001, GSMUA_Achr10G31490_001, GSMUA_Achr6G16420_001, GSMUA_Achr10G26140_001, GSMUA_Achr3G30770_001, GSMUA_Achr3G19200_001, GSMUA_Achr1G07950_001, GSMUA_Achr5G29320_001,
GSMUA_Achr4G01720_001, GSMUA_AchrUn_randomG01150_001, GSMUA_Achr6G08380_001, GSMUA_Achr1G17880_001, GSMUA_Achr1G08780_001, GSMUA_Achr6G23590_001, GSMUA_Achr9G07030_001, GSMUA_Achr1G05840_001, GSMUA_AchrUn_randomG13470_001, GSMUA_Achr2G08220_001, GSMUA_Achr8G24580_001, GSMUA_Achr10G25130_001, GSMUA_Achr8G34060_001, GSMUA_Achr10G22540_001, GSMUA_Achr8G18860_001, GSMUA_Achr6G36060_001, GSMUA_Achr6G27910_001, GSMUA_Achr9G19770_001, GSMUA_Achr5G05930_001, GSMUA_AchrUn_randomG21810_001, GSMUA_Achr3G23130_001, GSMUA_Achr7G00600_001, GSMUA_Achr9G16280_001, GSMUA_Achr10G01020_001, GSMUA_Achr1G17440_001,
GSMUA_Achr9G11050_001, GSMUA_Achr10G29780_001, GSMUA_Achr9G14360_001, GSMUA_Achr3G04840_001, GSMUA_Achr9G01500_001, GSMUA_Achr11G06020_001, GSMUA_Achr5G12210_001, GSMUA_Achr6G20320_001, GSMUA_Achr4G01700_001, GSMUA_Achr8G15060_001, GSMUA_Achr5G18060_001, GSMUA_Achr11G05100_001, GSMUA_Achr1G23140_001, GSMUA_Achr1G10060_001, GSMUA_Achr2G10480_001, GSMUA_Achr9G07670_001, GSMUA_Achr5G05140_001, GSMUA_Achr8G31310_001, GSMUA_Achr8G22770_001, GSMUA_Achr3G21020_001, GSMUA_Achr4G22180_001, GSMUA_Achr1G19630_001, GSMUA_Achr7G06860_001, GSMUA_Achr3G12510_001, GSMUA_AchrUn_randomG14100_001,
GSMUA_Achr8G11070_001, GSMUA_Achr7G10340_001, GSMUA_Achr4G10420_001, GSMUA_Achr1G04610_001, GSMUA_Achr8G20460_001, GSMUA_AchrUn_randomG02700_001, GSMUA_Achr9G24490_001, GSMUA_Achr3G18270_001, GSMUA_Achr7G10100_001, GSMUA_Achr3G11250_001, GSMUA_AchrUn_randomG21160_001, GSMUA_Achr6G01130_001, GSMUA_Achr6G02770_001, GSMUA_Achr8G29920_001, GSMUA_Achr11G18230_001, GSMUA_Achr1G02460_001, GSMUA_Achr6G01460_001, GSMUA_Achr3G25930_001, GSMUA_Achr1G11600_001, GSMUA_Achr3G01770_001, GSMUA_Achr9G30790_001, GSMUA_Achr11G01220_001, GSMUA_Achr8G12030_001, GSMUA_Achr11G10550_001, GSMUA_Achr9G24240_001,
GSMUA_Achr6G24830_001, GSMUA_Achr4G12420_001, GSMUA_Achr6G10130_001, GSMUA_Achr11G10450_001, GSMUA_AchrUn_randomG00250_001, GSMUA_Achr8G19450_001, GSMUA_Achr8G22300_001, GSMUA_AchrUn_randomG00440_001, GSMUA_Achr8G03220_001, GSMUA_AchrUn_randomG08720_001, GSMUA_Achr2G22080_001, GSMUA_Achr1G06180_001, GSMUA_Achr8G23380_001, GSMUA_Achr5G28640_001, GSMUA_Achr8G32740_001, GSMUA_Achr9G13980_001, GSMUA_Achr6G19480_001, GSMUA_Achr8G13220_001, GSMUA_Achr7G02580_001, GSMUA_Achr1G06440_001, GSMUA_Achr8G18250_001, GSMUA_AchrUn_randomG05260_001, GSMUA_Achr2G20040_001, GSMUA_Achr4G26890_001, GSMUA_Achr4G01790_001,
GSMUA_Achr4G32990_001, GSMUA_Achr5G12810_001, GSMUA_Achr10G00680_001, GSMUA_Achr8G21860_001, GSMUA_Achr4G00290_001, GSMUA_Achr2G00190_001, GSMUA_Achr8G22860_001, GSMUA_Achr3G15580_001, GSMUA_Achr4G14270_001, GSMUA_Achr2G19990_001, GSMUA_Achr7G23070_001, GSMUA_Achr1G03580_001, GSMUA_Achr5G12550_001, GSMUA_Achr7G23880_001, GSMUA_Achr5G06340_001, GSMUA_Achr5G07210_001, GSMUA_Achr3G16870_001, GSMUA_Achr2G01730_001, GSMUA_Achr1G15350_001, GSMUA_Achr8G14680_001, GSMUA_Achr3G20760_001, GSMUA_Achr3G27370_001, GSMUA_Achr2G18660_001, GSMUA_Achr11G21110_001, GSMUA_Achr4G24270_001,
GSMUA_Achr10G24030_001, GSMUA_Achr1G19400_001, GSMUA_Achr6G04610_001, GSMUA_Achr7G06580_001, GSMUA_Achr11G06540_001, GSMUA_Achr6G21960_001, GSMUA_Achr6G32950_001, GSMUA_Achr7G11850_001, GSMUA_Achr10G28650_001, GSMUA_Achr4G24940_001, GSMUA_Achr6G22890_001, GSMUA_Achr6G30450_001, GSMUA_Achr1G04770_001, GSMUA_Achr11G18650_001, GSMUA_Achr9G26210_001, GSMUA_Achr11G15160_001, GSMUA_Achr4G21820_001, GSMUA_Achr8G00170_001, GSMUA_Achr7G25680_001, GSMUA_Achr1G18570_001, GSMUA_Achr6G28030_001, GSMUA_Achr10G14680_001, GSMUA_Achr4G28420_001, GSMUA_Achr1G08610_001, GSMUA_Achr1G11660_001,
GSMUA_Achr10G13580_001, GSMUA_AchrUn_randomG22590_001, GSMUA_Achr5G10280_001, GSMUA_Achr10G15560_001, GSMUA_Achr6G15400_001, GSMUA_Achr8G24980_001, GSMUA_Achr1G22830_001, GSMUA_Achr8G09750_001, GSMUA_Achr7G24380_001, GSMUA_Achr11G23340_001, GSMUA_Achr8G12110_001, GSMUA_Achr2G18220_001, GSMUA_Achr1G24020_001, GSMUA_Achr6G22810_001, GSMUA_Achr4G08370_001, GSMUA_Achr10G20460_001, GSMUA_Achr6G29560_001, GSMUA_Achr1G07670_001, GSMUA_Achr9G20310_001, GSMUA_AchrUn_randomG01510_001, GSMUA_Achr8G24130_001, GSMUA_Achr1G14160_001, GSMUA_Achr10G11770_001, GSMUA_Achr3G19680_001, GSMUA_AchrUn_randomG26880_001,
GSMUA_Achr6G19160_001, GSMUA_Achr1G23650_001, GSMUA_Achr8G22790_001, GSMUA_Achr8G25530_001, GSMUA_Achr6G16190_001, GSMUA_Achr10G25410_001, GSMUA_Achr10G04620_001, GSMUA_Achr7G23230_001, GSMUA_Achr11G06080_001, GSMUA_AchrUn_randomG28810_001, GSMUA_Achr8G03480_001, GSMUA_AchrUn_randomG23750_001, GSMUA_Achr5G12840_001, GSMUA_Achr1G19210_001, GSMUA_Achr7G24590_001, GSMUA_Achr4G09730_001, GSMUA_Achr8G20660_001, GSMUA_Achr2G21460_001, GSMUA_Achr4G09400_001, GSMUA_Achr10G19640_001, GSMUA_Achr3G13960_001, GSMUA_Achr6G07190_001, GSMUA_Achr11G16630_001, GSMUA_Achr1G06890_001, GSMUA_Achr3G23160_001,
GSMUA_Achr4G10800_001, GSMUA_Achr6G23280_001, GSMUA_Achr9G22620_001, GSMUA_Achr8G26130_001, GSMUA_Achr2G16360_001, GSMUA_Achr5G21000_001, GSMUA_Achr1G03630_001, GSMUA_Achr5G09020_001, GSMUA_Achr2G12340_001, GSMUA_Achr9G30010_001, GSMUA_Achr3G07780_001, GSMUA_Achr3G04100_001, GSMUA_Achr4G25250_001, GSMUA_Achr8G05280_001, GSMUA_Achr5G18370_001, GSMUA_Achr2G09210_001, GSMUA_Achr11G07270_001, GSMUA_Achr3G31360_001, GSMUA_Achr4G04460_001, GSMUA_Achr6G16900_001, GSMUA_AchrUn_randomG05090_001, GSMUA_AchrUn_randomG12120_001, GSMUA_Achr4G07890_001, GSMUA_Achr9G08260_001, GSMUA_Achr4G08280_001,
GSMUA_Achr9G18680_001, GSMUA_Achr10G27010_001, GSMUA_Achr1G03890_001, GSMUA_Achr8G26280_001, GSMUA_Achr5G10050_001, GSMUA_Achr7G09620_001, GSMUA_Achr6G15180_001, GSMUA_Achr9G10040_001, GSMUA_Achr8G12050_001, GSMUA_Achr11G12922_001, GSMUA_Achr11G14450_001, GSMUA_Achr3G02440_001, GSMUA_Achr6G16000_001, GSMUA_Achr10G07810_001, GSMUA_Achr6G34130_001, GSMUA_Achr6G01260_001, GSMUA_Achr6G23090_001, GSMUA_AchrUn_randomG08200_001, GSMUA_Achr3G04440_001, GSMUA_Achr7G22060_001, GSMUA_Achr3G24460_001, GSMUA_Achr11G24990_001, GSMUA_Achr4G13080_001, GSMUA_Achr9G10710_001, GSMUA_Achr5G26880_001,
GSMUA_Achr7G01160_001, GSMUA_Achr11G07480_001, GSMUA_Achr11G20500_001, GSMUA_Achr7G22710_001, GSMUA_Achr5G22360_001, GSMUA_Achr2G02570_001, GSMUA_Achr6G22180_001, GSMUA_Achr4G33380_001, GSMUA_Achr6G23890_001, GSMUA_Achr4G22870_001, GSMUA_Achr8G25930_001, GSMUA_AchrUn_randomG11160_001, GSMUA_Achr11G00610_001, GSMUA_Achr4G08120_001, GSMUA_Achr3G05850_001, GSMUA_Achr11G12670_001, GSMUA_Achr6G24270_001, GSMUA_Achr11G25680_001, GSMUA_Achr4G07760_001, GSMUA_Achr3G16960_001, GSMUA_Achr3G19430_001, GSMUA_Achr3G18140_001, GSMUA_Achr10G04860_001, GSMUA_Achr5G10090_001, GSMUA_Achr9G28720_001,
GSMUA_Achr1G24420_001, GSMUA_Achr9G16730_001, GSMUA_Achr4G21640_001, GSMUA_Achr2G04960_001, GSMUA_Achr10G27950_001, GSMUA_Achr3G14690_001, GSMUA_Achr9G07610_001, GSMUA_Achr5G10890_001, GSMUA_Achr3G25960_001, GSMUA_Achr2G18520_001, GSMUA_Achr3G20330_001, GSMUA_Achr2G00310_001, GSMUA_Achr6G12690_001, GSMUA_Achr5G13960_001, GSMUA_Achr2G06520_001, GSMUA_Achr5G14050_001, GSMUA_Achr6G01320_001, GSMUA_Achr8G32040_001, GSMUA_Achr9G01370_001, GSMUA_Achr3G22690_001, GSMUA_Achr11G19380_001, GSMUA_Achr2G00900_001, GSMUA_Achr8G30350_001, GSMUA_Achr4G12570_001, GSMUA_AchrUn_randomG22890_001,
GSMUA_Achr4G09860_001, GSMUA_Achr9G01140_001, GSMUA_Achr5G27810_001, GSMUA_Achr10G04780_001, GSMUA_Achr6G04820_001, GSMUA_Achr2G09600_001, GSMUA_Achr3G06270_001, GSMUA_Achr3G08080_001, GSMUA_Achr3G29032_001, GSMUA_Achr6G17500_001, GSMUA_Achr9G30230_001, GSMUA_Achr10G16100_001, GSMUA_Achr3G22970_001, GSMUA_Achr5G17790_001, GSMUA_Achr1G11220_001, GSMUA_Achr8G05100_001, GSMUA_Achr2G17120_001, GSMUA_Achr2G04340_001, GSMUA_Achr3G25590_001, GSMUA_Achr1G12100_001, GSMUA_Achr3G31700_001, GSMUA_Achr8G06970_001, GSMUA_Achr6G05200_001, GSMUA_Achr8G27620_001, GSMUA_Achr9G20960_001,
GSMUA_Achr7G25670_001, GSMUA_Achr6G04250_001, GSMUA_Achr6G14530_001, GSMUA_Achr8G14010_001, GSMUA_AchrUn_randomG06910_001, GSMUA_Achr8G02400_001, GSMUA_Achr4G10580_001, GSMUA_Achr6G15312_001, GSMUA_Achr10G30410_001, GSMUA_Achr2G09110_001, GSMUA_Achr2G04420_001, GSMUA_Achr11G06200_001, GSMUA_Achr1G10260_001, GSMUA_Achr3G30250_001, GSMUA_Achr11G13450_001, GSMUA_Achr3G24850_001, GSMUA_Achr5G24950_001, GSMUA_Achr5G22670_001, GSMUA_Achr9G22690_001, GSMUA_Achr7G23290_001, GSMUA_Achr6G02990_001, GSMUA_Achr11G05090_001, GSMUA_Achr10G15100_001, GSMUA_Achr5G29650_001, GSMUA_Achr8G29580_001,
GSMUA_AchrUn_randomG21240_001, GSMUA_Achr3G14570_001, GSMUA_Achr11G16740_001, GSMUA_Achr3G25180_001, GSMUA_Achr6G27820_001, GSMUA_Achr11G07680_001, GSMUA_Achr6G31840_001, GSMUA_Achr5G12440_001, GSMUA_Achr8G12270_001, GSMUA_Achr4G27850_001, GSMUA_Achr7G26780_001, GSMUA_Achr5G16600_001, GSMUA_AchrUn_randomG11720_001, GSMUA_Achr2G23160_001, GSMUA_Achr5G23410_001, GSMUA_Achr4G28520_001, GSMUA_Achr5G02670_001, GSMUA_AchrUn_randomG28710_001, GSMUA_Achr7G12540_001, GSMUA_Achr10G28950_001, GSMUA_Achr2G01410_001, GSMUA_Achr4G24190_001, GSMUA_Achr7G22830_001, GSMUA_Achr6G21660_001, GSMUA_Achr4G08070_001
